AMP biosynthesis via salvage pathway in Anaplasma phagocytophilum str. HZ

Class: Purine metabolism. Proteins placed by automatic annotation (unreviewed entries).

Sub-pathway: AMP from ADP
Step 1 of 1: adenylate kinase (EC 2.7.4.3). Genes: adk (APH_0300, Q2GL39)
  AMP + ATP = 2 ADP [RHEA:12973]
